UMP biosynthesis via de novo pathway in Acidipropionibacterium jensenii

Class: Pyrimidine metabolism. Proteins placed by automatic annotation (unreviewed entries).

Sub-pathway: (S)-dihydroorotate from bicarbonate
Step 1 of 3: carbamoyl-phosphate synthase (glutamine-hydrolyzing) (EC 6.3.5.5); glutaminase (EC 3.5.1.2). Genes: carA (NCTC13652_00443, A0A3S5EV22)
  hydrogencarbonate + L-glutamine + 2 ATP + H2O = carbamoyl phosphate + L-glutamate + 2 ADP + phosphate + 2 H(+) [RHEA:18633]
  L-glutamine + H2O = L-glutamate + NH4(+) [RHEA:15889]
Step 1 of 3: carbamoyl-phosphate synthase (glutamine-hydrolyzing) (EC 6.3.5.5); carbamoyl-phosphate synthase (ammonia) (EC 6.3.4.16). Genes: carB (NCTC13652_00442, A0A3Q9UIH0)
  hydrogencarbonate + L-glutamine + 2 ATP + H2O = carbamoyl phosphate + L-glutamate + 2 ADP + phosphate + 2 H(+) [RHEA:18633]
  hydrogencarbonate + NH4(+) + 2 ATP = carbamoyl phosphate + 2 ADP + phosphate + 2 H(+) [RHEA:18029]
Step 2 of 3: aspartate carbamoyltransferase (EC 2.1.3.2). Genes: pyrB (NCTC13652_01715, A0A3S4WXF4)
  carbamoyl phosphate + L-aspartate = N-carbamoyl-L-aspartate + phosphate + H(+) [RHEA:20013]
Step 3 of 3: dihydroorotase (EC 3.5.2.3). Genes: pyrC (NCTC13652_00444, A0A3S4V0X9)
  (S)-dihydroorotate + H2O = N-carbamoyl-L-aspartate + H(+) [RHEA:24296]

Sub-pathway: orotate from (S)-dihydroorotate (NAD(+) route)
Step 1 of 1: dihydroorotate dehydrogenase (NAD(+)) (EC 1.3.1.14). Genes: pyrDB (NCTC13652_00440, A0A3S4YVR0)
  (S)-dihydroorotate + NAD(+) = orotate + NADH + H(+) [RHEA:13513]
  (S)-dihydroorotate + A = orotate + AH2 [RHEA:18073]

Sub-pathway: UMP from orotate
Step 1 of 2: orotate phosphoribosyltransferase (EC 2.4.2.10). Genes: pyrE (NCTC13652_00438, A0A3S4VHQ7)
  orotidine 5'-phosphate + diphosphate = orotate + 5-phospho-alpha-D-ribose 1-diphosphate [RHEA:10380]
Step 2 of 2: orotidine-5'-phosphate decarboxylase (EC 4.1.1.23). Genes: pyrF (NCTC13652_00439, A0A448NWK5)
  orotidine 5'-phosphate + H(+) = UMP + CO2 [RHEA:11596]

Not placed at a step:
Other members. Genes: pyrK (NCTC13652_00441, A0A448NWF4), pyrD (NCTC13652_01269, A0A448NYQ8)
